Acetyl-CoA biosynthesis in Intestinirhabdus alba

Class: Metabolic intermediate biosynthesis. Proteins placed by automatic annotation (unreviewed entries).

Sub-pathway: acetyl-CoA from acetate
Step 1 of 2: acetate kinase (EC 2.7.2.1). Genes: ackA (GJV78_09110, A0A6L6IJU8)
  acetate + ATP = acetyl phosphate + ADP [RHEA:11352]
Step 2 of 2: phosphate acetyltransferase (EC 2.3.1.8). Genes: GJV78_09105 (A0A6L6IKC9)
  acetyl-CoA + phosphate = acetyl phosphate + CoA [RHEA:19521]
